EMBL GEMs Clostridium saccharolyticum An168: Amino Acid Metabolism
Organism: Clostridium saccharolyticum An168
7 reactions and 4 genes.
The model file names no subsystems; reactions are grouped by the subsystem or pathway that their identifiers have in BiGG, VMH, KEGG or MetaCyc, so a group may be only a fragment of its pathway.

reaction | equation | compartment | EC | gene rule | PMID
Carboxyspermidine dehydrogenase | L-Aspartate 4-semialdehyde + H+ + NADPH + Putrescine -> H2O + NADP+ + Carboxyspermidine | cytosol | 1.5.1.43 | WP_087382579.1 | -
Carboxynorspermidine decarboxylase | H+ + Carboxyspermidine -> CO2 + Spermidine | cytosol | 4.1.1.96 | WP_087382576.1 | -
LL-diaminopimelate aminotransferase | LL-2,6-Diaminoheptanedioate + 2-Oxoglutarate -> L-Glutamate + H+ + H2O + 2,3,4,5-Tetrahydrodipicolinate | cytosol | 2.6.1.83 | WP_008395091.1 | -
Ornithine transacetylase | N2-Acetyl-L-ornithine + L-Glutamate <-> N-Acetyl-L-glutamate + Ornithine | cytosol | 2.3.1.35 | WP_087383085.1 | -
Phenylacetate-CoA ligase (indoleacetate) | ATP + CoA + Indole 3 acetate -> AMP + Diphosphate + S-2-(indol-3-yl)acetyl-CoA | cytosol | - | - | -
Pyridoxal-5-phosphate synthase | Glyceraldehyde 3-phosphate + L-Glutamine + Alpha-D-Ribose 5-phosphate -> L-Glutamate + H+ + 3 H2O + Phosphate + Pyridoxal 5'-phosphate | cytosol | - | - | -
Phosphoserine:homoserine phosphotransferase | L-Homoserine + O-Phospho-L-serine -> O-Phospho-L-homoserine + L-Serine | cytosol | - | - | -

Genes: WP_087382576.1, WP_087382579.1, WP_008395091.1, WP_087383085.1